MapMan bin: RNA processing > ribonuclease activities
Species: Triticum dicoccoides
Database: MapMan bin assignment (PLAZA 5.0)
Identifier: 16.6
Parent bin: RNA processing
Child terms with annotated genes: RNA processing > ribonuclease activities > endoribonuclease (RNase Z) (6); RNA processing > ribonuclease activities > protein-only ribonuclease (RNase P) (3); RNA processing > ribonuclease activities > RNA-dependent RNase P complex (26)

RNA processing > ribonuclease activities > endoribonuclease (RNase Z) (6):
LOC119316655, LOC119323692, TRIDC3AG021190, TRIDC3BG025460, TRIDC5AG019070, TRIDC5BG043050

RNA processing > ribonuclease activities > protein-only ribonuclease (RNase P) (3):
TRIDC2AG081700, TRIDC2BG090760, TRIDC3AG073450

RNA processing > ribonuclease activities > RNA-dependent RNase P complex (26):
TRIDC4BG021690, LOC119311385, LOC119348661, LOC119295401, LOC119283584, TRIDC4AG063980, LOC119359446, TRIDC7AG006160, TRIDC4BG010200, LOC119286404, LOC119364282, TRIDC3BG074400, TRIDC4AG003150, LOC119286039, LOC119355156, TRIDC4BG048590, TRIDC1AG063240, LOC119363969, TRIDC4BG020050, LOC119367463, LOC119302705, LOC119353659, TRIDC3AG065720, LOC119327601, LOC119286748,
LOC119355750
